L-homocysteine biosynthesis in Hypericibacter terrae

Class: Amino-acid biosynthesis. Proteins placed by automatic annotation (unreviewed entries).

Sub-pathway: L-homocysteine from S-adenosyl-L-homocysteine
Step 1 of 1: adenosylhomocysteinase (EC 3.13.2.1). Genes: ahcY (FRZ44_01470, A0A5J6MCD9)
  S-adenosyl-L-homocysteine + H2O = L-homocysteine + adenosine [RHEA:21708]
